One subsystem of 53378.3 (emmamglass/ProbioticsAndWomensHealth), a genome-scale metabolic model of Mycobacterium paraffinicum: 12 reactions and 206 genes.
The model file names no subsystems; reactions are grouped by the subsystem or pathway that their identifiers have in BiGG, VMH, KEGG or MetaCyc, so a group may be only a fragment of its pathway.
Identifiers like mav:MAV_0604 are KEGG genes, often of other species, which seem to stand in for this genome's matching genes.

reaction | equation | compartment | EC | gene rule | PMID
Acetyl-Coa C-Acyltransferase, Putative / 3-Ketoacyl-Coa Thiolase, Putative | 2 Acetyl-CoA <-> Acetoacetyl-CoA + CoA | cytosol | 2.3.1.9 | mthn:4412656_03772 or mav:MAV_0604 or sjp:SJA_C1-02090 or fre:Franean1_3389 or boi:BLM15_17815 or mshg:MSG_04213 or mav:MAV_2584 or nno:NONO_c37230 or mfj:MFLOJ_50210 or barc:AOA65_0022 or thk:CCZ27_15620 or mit:OCO_13530 or mmm:W7S_13740 or reh:H16_A2148 or mfj:MFLOJ_47160 or mmal:CKJ54_17915 or mgi:Mflv_1507 or mav:MAV_2557 or gry:D7I44_06115 or mshg:MSG_04510 or mav:MAV_1544 or mfj:MFLOJ_45700 or mmal:CKJ54_12135 or bsol:FSW04_01990 or bhz:ACR54_02418 or psul:AU252_00785 or mit:OCO_16350 or bpc:BPTD_2517 or abs:AZOBR_p270122 or abf:AMK58_22500 or ase:ACPL_5738 or azt:TSH58p_01025 or mshg:MSG_03645 or eba:c2A172 or mmal:CKJ54_12890 or mpa:MAP_3693 or mia:OCU_09120 or mid:MIP_00974 | -
Long-Chain-3-Hydroxyacyl-Coa Dehydrogenase | NAD + (S)-3-Hydroxybutyryl-CoA <-> NADH + H+ + Acetoacetyl-CoA | cytosol | 1.1.1.211, 1.1.1.35 | myo:OEM_08600 or cbw:RR42_s3042 | -
Butanoyl-CoA:oxygen 2-oxidoreductase | FAD + Butyryl-CoA <-> FADH2 + Crotonyl-CoA | cytosol | 1.3.3.6, 1.3.8.1, 1.3.99.- | vil:CFK37_07720 or svc:STVA_39160 or rpe:RPE_3823 or mpa:MAP_3196 or mav:MAV_2553 or fre:Franean1_4497 or rha:RHA1_ro10306 or psey:GU243_03785 or mav:MAV_2078 or gor:KTR9_2786 or ptb:DER53_04220 or mavi:RC58_01110 or ctc:CTC_01387 or myo:OEM_p100200 or reh:H16_B0721 or mchi:AN480_05965 or bsol:FSW04_07030 or psee:FRP1_20730 or reh:H16_B0752 or bxe:Bxe_C0702 or mmal:CKJ54_00695 or reh:H16_B0722 or rpa:RPA4798 or mit:OCO_00320 or rin:ACS15_4403 or rpt:Rpal_1908 or mhad:B586_16330 or dalk:DSCA_33670 or rpa:RPA1709 or reu:Reut_B3835 or cdo:CDOO_09020 or rpc:RPC_2197 or rme:Rmet_4575 or mit:OCO_13880 or mav:MAV_2593 or paut:Pdca_33090 or adt:APT56_12170 or rpd:RPD_4007 or gps:C427_1949 or sand:H3309_14440 or rpa:RPA1708 or mshg:MSG_00313 or mjl:Mjls_0202 or mav:MAV_2561 or rme:Rmet_0845 or rca:Rcas_1889 or mxe:MYXE_02930 or mfj:MFLOJ_30840 or bmb:BruAb1_1314 or mpa:MAP_3122 or mtuc:J113_21320 or mmi:MMAR_3982 or fal:FRAAL2621 or err:DVR09_05375 or mit:OCO_13430 or mchi:AN480_01155 or bot:CIT37_18745 or mav:MAV_1877 or eke:EK0264_09235 or cuh:BJN34_31060 or brk:CWS35_35550 or sje:AAV35_002160 or rpa:RPA1710 or mit:OCO_07720 or boz:DBV39_08730 or rbm:TEF_15525 | -
Probable Enoyl-Coa Hydratase/Isomerase | Crotonyl-CoA + H2O <-> (S)-3-Hydroxybutyryl-CoA | cytosol | 4.2.1.-, 4.2.1.17, 4.2.1.55 | mavi:RC58_16325 or mfj:MFLOJ_07420 or mpa:MAP_3949c or mmal:CKJ54_08285 or mhas:MHAS_00759 or mhas:MHAS_00736 or myo:OEM_08600 or mia:OCU_33550 or mrh:MycrhN_0135 or mav:MAV_2551 or mchi:AN480_18040 or mmal:CKJ54_04445 or mdu:MDUV_10150 or mpa:MAP_4136 or mav:MAV_1283 or stri:C7M71_000520 or mia:OCU_17660 or mmal:CKJ54_17920 or mthn:4412656_03735 or mit:OCO_13830 or mrh:MycrhN_0130 or mit:OCO_27820 or mpa:MAP_0549c or mav:MAV_4499 or mmi:MMAR_0465 or sdf:ACG33_12435 or mvq:MYVA_1889 or fal:FRAAL4766 or mshg:MSG_03954 or god:GKZ92_03765 or mye:AB431_25730 or mav:MAV_0247 or mit:OCO_31590 or abai:IMCC26256_1198 or mit:OCO_16500 or mmm:W7S_02540 or mid:MIP_05653 or sphp:LH20_19440 or mit:OCO_19410 or mdu:MDUV_04510 or cuh:BJN34_12490 or mcv:BN43_20451 or mcht:MCHIJ_42380 or mpa:MAP_0683 or mit:OCO_35170 or myo:OEM_11120 or dex:HWD60_13890 or mav:MAV_2558 or mmae:MMARE11_47820 or mhad:B586_03625 or mfj:MFLOJ_26370 or myo:OEM_08420 or mdu:MDUV_28980 or mshg:MSG_02533 | -
(S)-3-Hydroxybutanoyl-CoA 3-epimerase | (S)-3-Hydroxybutyryl-CoA <-> (R)-3-Hydroxybutanoyl-CoA | cytosol | 5.1.2.3 | myo:OEM_08600 | -
Glutaryl-CoA:(acceptor) 2,3-oxidoreductase (decarboxylating) | FAD + H+ + Glutaryl-CoA <-> CO2 + Crotonyl-CoA + FADH2 | cytosol | 1.3.99.7 | mit:OCO_46770 | -
primary_alcohol:NAD+ oxidoreductase | 1-Alcohol + NAD <-> NADH + H+ + RCHO | cytosol | 1.1.1.1, 1.1.1.71 | efi:OG1RF_10106 or bts:Btus_1061 or paus:NCTC13651_01146 or mkn:MKAN_22935 or mli:MULP_05152 or lbj:LBJ_2359 or fal:FRAAL5274 or nfa:NFA_35620 or rpb:RPB_1148 or toy:FO059_07865 or gpo:GPOL_c28920 or mpa:MAP_1613c or mdx:BTO20_12475 or mtl:CCDC5180_0696 or pact:CA264_20025 or ntd:EGO55_06025 or mfj:MFLOJ_41770 or mit:OCO_26870 or ccb:Clocel_3267 or myo:OEM_49560 or msm:MSMEG_6616 | -
Aldehyde:NAD+ oxidoreductase | H2O + NAD + RCHO <-> Fatty acid + NADH + 2 H+ | cytosol | 1.2.1.3, 1.2.1.5 | mthn:4412656_00732 or bxe:Bxe_A0172 or mmal:CKJ54_08205 or mmal:CKJ54_04045 or mrh:MycrhN_0082 or mia:OCU_17300 or abo:ABO_2709 or mir:OCQ_12480 or mter:4434518_03352 or mpa:MAP_3513 or mshg:MSG_00310 or nno:NONO_c28010 or psea:WY02_17810 or mid:MIP_07359 or mmal:CKJ54_08065 or mia:OCU_13130 or mit:OCO_14280 or mit:OCO_13440 or sld:T261_0279 or fri:FraEuI1c_4321 or mmm:W7S_05780 or myo:OEM_06140 or mpa:MAP_1658 or src:M271_39495 | -
Lauroyl-CoA:(acceptor) 2,3-oxidoreductase | FADH2 + (2E)-Dodecenoyl-CoA -> FAD + Lauroyl-CoA | cytosol | 1.3.3.6, 1.3.99.-, 1.3.99.13 | rpe:RPE_3823 or mpa:MAP_3196 or mav:MAV_2553 or fre:Franean1_4497 or rha:RHA1_ro10306 or psey:GU243_03785 or mav:MAV_2078 or gor:KTR9_2786 or mavi:RC58_01110 or myo:OEM_p100200 or reh:H16_B0721 or mchi:AN480_05965 or bsol:FSW04_07030 or psee:FRP1_20730 or bxe:Bxe_C0702 or mmal:CKJ54_00695 or reh:H16_B0722 or rpa:RPA4798 or mit:OCO_00320 or rin:ACS15_4403 or rpt:Rpal_1908 or mhad:B586_16330 or rpa:RPA1709 or reu:Reut_B3835 or cdo:CDOO_09020 or rpc:RPC_2197 or rme:Rmet_4575 or mit:OCO_13880 or mav:MAV_2593 or paut:Pdca_33090 or adt:APT56_12170 or rpd:RPD_4007 or sand:H3309_14440 or rpa:RPA1708 or mshg:MSG_00313 or mjl:Mjls_0202 or mav:MAV_2561 or rme:Rmet_0845 or rca:Rcas_1889 or mxe:MYXE_02930 or mfj:MFLOJ_30840 or mpa:MAP_3122 or mtuc:J113_21320 or mmi:MMAR_3982 or fal:FRAAL2621 or err:DVR09_05375 or mit:OCO_13430 or mchi:AN480_01155 or bot:CIT37_18745 or mav:MAV_1877 or eke:EK0264_09235 or cuh:BJN34_31060 or brk:CWS35_35550 or rpa:RPA1710 or mit:OCO_07720 or boz:DBV39_08730 or rbm:TEF_15525 | -
Octanoyl-CoA:oxygen 2-oxidoreductase | FADH2 + (2E)-Octenoyl-CoA -> FAD + Octanoyl-CoA | cytosol | 1.3.3.6, 1.3.99.-, 1.3.99.13 | rpe:RPE_3823 or mpa:MAP_3196 or mav:MAV_2553 or fre:Franean1_4497 or rha:RHA1_ro10306 or psey:GU243_03785 or mav:MAV_2078 or gor:KTR9_2786 or mavi:RC58_01110 or myo:OEM_p100200 or reh:H16_B0721 or mchi:AN480_05965 or bsol:FSW04_07030 or psee:FRP1_20730 or bxe:Bxe_C0702 or mmal:CKJ54_00695 or reh:H16_B0722 or rpa:RPA4798 or mit:OCO_00320 or rin:ACS15_4403 or rpt:Rpal_1908 or mhad:B586_16330 or rpa:RPA1709 or reu:Reut_B3835 or cdo:CDOO_09020 or rpc:RPC_2197 or rme:Rmet_4575 or mit:OCO_13880 or mav:MAV_2593 or paut:Pdca_33090 or adt:APT56_12170 or rpd:RPD_4007 or sand:H3309_14440 or rpa:RPA1708 or mshg:MSG_00313 or mjl:Mjls_0202 or mav:MAV_2561 or rme:Rmet_0845 or rca:Rcas_1889 or mxe:MYXE_02930 or mfj:MFLOJ_30840 or mpa:MAP_3122 or mtuc:J113_21320 or mmi:MMAR_3982 or fal:FRAAL2621 or err:DVR09_05375 or mit:OCO_13430 or mchi:AN480_01155 or bot:CIT37_18745 or mav:MAV_1877 or eke:EK0264_09235 or cuh:BJN34_31060 or brk:CWS35_35550 or rpa:RPA1710 or mit:OCO_07720 or boz:DBV39_08730 or rbm:TEF_15525 | -
Decanoyl-CoA:(acceptor) 2,3-oxidoreductase | FADH2 + (2E)-Decenoyl-CoA -> FAD + Decanoyl-CoA | cytosol | 1.3.3.6, 1.3.99.-, 1.3.99.13 | rpe:RPE_3823 or mpa:MAP_3196 or mav:MAV_2553 or fre:Franean1_4497 or rha:RHA1_ro10306 or psey:GU243_03785 or mav:MAV_2078 or gor:KTR9_2786 or mavi:RC58_01110 or myo:OEM_p100200 or reh:H16_B0721 or mchi:AN480_05965 or bsol:FSW04_07030 or psee:FRP1_20730 or bxe:Bxe_C0702 or mmal:CKJ54_00695 or reh:H16_B0722 or rpa:RPA4798 or mit:OCO_00320 or rin:ACS15_4403 or rpt:Rpal_1908 or mhad:B586_16330 or rpa:RPA1709 or reu:Reut_B3835 or cdo:CDOO_09020 or rpc:RPC_2197 or rme:Rmet_4575 or mit:OCO_13880 or mav:MAV_2593 or paut:Pdca_33090 or adt:APT56_12170 or rpd:RPD_4007 or sand:H3309_14440 or rpa:RPA1708 or mshg:MSG_00313 or mjl:Mjls_0202 or mav:MAV_2561 or rme:Rmet_0845 or rca:Rcas_1889 or mxe:MYXE_02930 or mfj:MFLOJ_30840 or mpa:MAP_3122 or mtuc:J113_21320 or mmi:MMAR_3982 or fal:FRAAL2621 or err:DVR09_05375 or mit:OCO_13430 or mchi:AN480_01155 or bot:CIT37_18745 or mav:MAV_1877 or eke:EK0264_09235 or cuh:BJN34_31060 or brk:CWS35_35550 or rpa:RPA1710 or mit:OCO_07720 or boz:DBV39_08730 or rbm:TEF_15525 | -
cis,cis-3,6-Dodecadienoyl-CoA delta3-cis-delta2-trans-isomerase | cis,cis-3,6-Dodecadienoyl-CoA <-> trans,cis-Lauro-2,6-dienoyl-CoA | cytosol | 5.3.3.8 | noz:DMB37_01555 | -

Subsystem: Fatty Acid Degradation